EMBL GEMs Thorsellia anophelis DSM 18579: Transport, Outer Membrane Porin (part 1 of 2)
Organism: Thorsellia anophelis DSM 18579
218 reactions and 11 genes.
The model file names no subsystems; reactions are grouped by the subsystem or pathway that their identifiers have in BiGG, VMH, KEGG or MetaCyc, so a group may be only a fragment of its pathway.

1. (R)-Propane-1,2-diol transport via diffusion (extracellular to periplasm) (12PPDRtex)
   (R)-Propane-1,2-diol [extracellular space] <-> (R)-Propane-1,2-diol [periplasm]
   Genes: WP_093317696.1 or WP_093318614.1 or WP_093320896.1 or WP_093322765.1

2. 23cAMP transport via diffusion (extracellular to periplasm) (23CAMPtex)
   2',3'-Cyclic AMP [extracellular space] <-> 2',3'-Cyclic AMP [periplasm]
   Genes: WP_093317696.1 or WP_093318614.1 or WP_093320896.1 or WP_093322765.1

3. 23cCMP transport via diffusion (extracellular to periplasm) (23CCMPtex)
   2',3'-Cyclic CMP [extracellular space] <-> 2',3'-Cyclic CMP [periplasm]
   Genes: WP_093317696.1 or WP_093318614.1 or WP_093320896.1 or WP_093322765.1

4. 23cGMP transport via diffusion (extracellular to periplasm) (23CGMPtex)
   2',3'-Cyclic GMP [extracellular space] <-> 2',3'-Cyclic GMP [periplasm]
   Genes: WP_093317696.1 or WP_093318614.1 or WP_093320896.1 or WP_093322765.1

5. 23cUMP transport via diffusion (extracellular to periplasm) (23CUMPtex)
   2',3'-Cyclic UMP [extracellular space] <-> 2',3'-Cyclic UMP [periplasm]
   Genes: WP_093317696.1 or WP_093318614.1 or WP_093320896.1 or WP_093322765.1

6. D Glycerate 2 phosphate transport via diffusion extracellular to periplasm (2PGtex)
   D-Glycerate 2-phosphate [extracellular space] <-> D-Glycerate 2-phosphate [periplasm]
   Genes: WP_093317207.1 or WP_093317696.1 or WP_093318614.1 or WP_093320896.1 or WP_093322765.1

7. Dihydroxyphenylacetaldehyde transport via diffusion (extracellular to periplasm) (34dhpactex)
   3,4-Dihydroxyphenylacetaldehyde [extracellular space] <-> 3,4-Dihydroxyphenylacetaldehyde [periplasm]
   Genes: WP_093317696.1 or WP_093318614.1 or WP_093320896.1 or WP_093322765.1

8. 3AMP transport via diffusion (extracellular to periplasm) (3AMPtex)
   3'-AMP [extracellular space] <-> 3'-AMP [periplasm]
   Genes: WP_093317696.1 or WP_093318614.1 or WP_093320896.1 or WP_093322765.1

9. 3CMP transport via diffusion (extracellular to periplasm) (3CMPtex)
   3'-cmp [extracellular space] <-> 3'-cmp [periplasm]
   Genes: WP_093317696.1 or WP_093318614.1 or WP_093320896.1 or WP_093322765.1

10. 3GMP transport via diffusion (extracellular to periplasm) (3GMPtex)
   3'-GMP [extracellular space] <-> 3'-GMP [periplasm]
   Genes: WP_093317696.1 or WP_093318614.1 or WP_093320896.1 or WP_093322765.1

11. 3 hydroxyphenylacetic acid transport via diffusion extracellular to periplasm (3hoxpactex)
   3 Hydroxyphenylacetic acid [extracellular space] <-> 3 Hydroxyphenylacetic acid [periplasm]
   Genes: WP_093317207.1 or WP_093317696.1 or WP_093318614.1 or WP_093320896.1 or WP_093322765.1

12. 3-hydroxypropionate transport via diffusion (extracellular to periplasm) (3HPPtex)
   3-Hydroxypropanoate [extracellular space] <-> 3-Hydroxypropanoate [periplasm]
   Genes: WP_093317696.1 or WP_093318614.1 or WP_093320896.1 or WP_093322765.1

13. LalaDgluMdap (tripeptide) transport via diffusion (extracellular to periplasm) (3PEPTtex)
   L-alanine-D-glutamate-meso-2,6-diaminoheptanedioate [extracellular space] <-> L-alanine-D-glutamate-meso-2,6-diaminoheptanedioate [periplasm]
   Genes: WP_093317696.1 or WP_093318614.1 or WP_093320896.1 or WP_093322765.1

14. 3 Phospho D glycerate transport via diffusion extracellular to periplasm (3PGtex)
   3-Phospho-D-glycerate [extracellular space] <-> 3-Phospho-D-glycerate [periplasm]
   Genes: WP_093317207.1 or WP_093317696.1 or WP_093318614.1 or WP_093320896.1 or WP_093322765.1

15. 3UMP transport via diffusion (extracellular to periplasm) (3UMPtex)
   3'-UMP [extracellular space] <-> 3'-UMP [periplasm]
   Genes: WP_093317696.1 or WP_093318614.1 or WP_093320896.1 or WP_093322765.1

16. 4-hydroxyphenylacetaldehyde transport via diffusion (extracellular to periplasm) (4HOXPACDtex)
   4-Hydroxyphenylacetaldehyde [extracellular space] <-> 4-Hydroxyphenylacetaldehyde [periplasm]
   Genes: WP_093317696.1 or WP_093318614.1 or WP_093320896.1 or WP_093322765.1

17. LalaDgluMdapDala (pentapeptide) transport via diffusion (extracellular to periplasm) (4PEPTtex)
   L-alanine-D-glutamate-meso-2,6-diaminoheptanedioate-D-alanine [extracellular space] <-> L-alanine-D-glutamate-meso-2,6-diaminoheptanedioate-D-alanine [periplasm]
   Genes: WP_093317696.1 or WP_093318614.1 or WP_093320896.1 or WP_093322765.1

18. 5-Methylthio-D-ribose transport via proton diffusion (extracellular to periplasm) (5MTRtex)
   5-Methylthio-D-ribose [extracellular space] <-> 5-Methylthio-D-ribose [periplasm]
   Genes: WP_093317696.1 or WP_093318614.1 or WP_093320896.1 or WP_093322765.1

19. 4-aminobutyrate transport via diffusion (extracellular to periplasm) (ABUTtex)
   4-Aminobutanoate [extracellular space] <-> 4-Aminobutanoate [periplasm]
   Genes: WP_093317696.1 or WP_093318614.1 or WP_093320896.1 or WP_093322765.1

20. Acetaldehyde transport via diffusion (extracellular to periplasm) (ACALDtex)
   Acetaldehyde [extracellular space] <-> Acetaldehyde [periplasm]
   Genes: WP_093317696.1 or WP_093318614.1 or WP_093320896.1 or WP_093322765.1

21. N-acetyl-D-galactosamine 1-phosphate transport via diffusion (extracellular to periplasm) (ACGAL1Ptex)
   N-Acetyl-D-galactosamine 1-phosphate [extracellular space] <-> N-Acetyl-D-galactosamine 1-phosphate [periplasm]
   Genes: WP_093317696.1 or WP_093318614.1 or WP_093320896.1 or WP_093322765.1

22. N-acetyl-D-glucosamine 1-phosphate transport via diffusion (extracellular to periplasm) (ACGAM1Ptex)
   N-Acetyl-D-glucosamine 1-phosphate [extracellular space] <-> N-Acetyl-D-glucosamine 1-phosphate [periplasm]
   Genes: WP_093317696.1 or WP_093318614.1 or WP_093320896.1 or WP_093322765.1

23. N-Acetyl-D-glucosamine transport via diffusion (extracellular to periplasm) (ACGAtex)
   N-Acetyl-D-glucosamine [extracellular space] <-> N-Acetyl-D-glucosamine [periplasm]
   Genes: WP_093317696.1 or WP_093318614.1 or WP_093320896.1 or WP_093322765.1

24. N-acetyl-D-mannosamine transport via diffusion (extracellular to periplasm) (ACMANAtex)
   N-Acetyl-D-mannosamine [extracellular space] <-> N-Acetyl-D-mannosamine [periplasm]
   Genes: WP_093317696.1 or WP_093318614.1 or WP_093320896.1 or WP_093322765.1

25. N-acetylmuramate transport via diffusion (extracellular to periplasm) (ACMUMtex)
   N-Acetylmuramate [extracellular space] -> N-Acetylmuramate [periplasm]
   Genes: WP_093317696.1 or WP_093318614.1 or WP_093320896.1 or WP_093322765.1

26. Cisaconitat transport via diffusion extracellular to periplasm (ACONCtex)
   Cis-Aconitate [extracellular space] <-> Cis-Aconitate [periplasm]
   Genes: WP_093317207.1 or WP_093317696.1 or WP_093318614.1 or WP_093320896.1 or WP_093322765.1

27. O-Acetyl-L-serine transport via diffusion (extracellular to periplasm) (ACSERtex)
   O-Acetyl-L-serine [extracellular space] <-> O-Acetyl-L-serine [periplasm]
   Genes: WP_093317696.1 or WP_093318614.1 or WP_093320896.1 or WP_093322765.1

28. Acetate transport via diffusion (extracellular to periplasm) (ACtex)
   Acetate [extracellular space] <-> Acetate [periplasm]
   Genes: WP_093317696.1 or WP_093317852.1 or WP_093318614.1 or WP_093320896.1 or WP_093322192.1 or WP_093322765.1

29. Adenine transport via diffusion (extracellular to periplasm) (ADEtex)
   Adenine [extracellular space] <-> Adenine [periplasm]
   Genes: WP_093317696.1 or WP_093318614.1 or WP_093320896.1 or WP_093322765.1

30. Agmatine transport via diffusion (extracellular to periplasm) (AGMtex)
   Agmatine [extracellular space] <-> Agmatine [periplasm]
   Genes: WP_093317696.1 or WP_093318614.1 or WP_093320896.1 or WP_093322765.1

31. D-alanyl-D-alanine (DalaDala) transport via diffusion (extracellular to periplasm) (ALAALAtex)
   D-Alanyl-D-alanine [extracellular space] <-> D-Alanyl-D-alanine [periplasm]
   Genes: WP_093317696.1 or WP_093318614.1 or WP_093320896.1 or WP_093322765.1

32. L-alanine transport via diffusion (extracellular to periplasm) (ALAtex)
   L-Alanine [extracellular space] <-> L-Alanine [periplasm]
   Genes: WP_093317696.1 or WP_093318614.1 or WP_093320896.1 or WP_093322765.1

33. Allantoin transport via diffusion (extracellular to periplasm) (ALLTNtex)
   Allantoin [extracellular space] <-> Allantoin [periplasm]
   Genes: WP_093317696.1 or WP_093318614.1 or WP_093320896.1 or WP_093322765.1

34. AMP transport via diffusion (extracellular to periplasm) (AMPtex)
   AMP [extracellular space] <-> AMP [periplasm]
   Genes: WP_093317696.1 or WP_093318614.1 or WP_093320896.1 or WP_093322765.1

35. GlcNAc-anhMurNAc transport via diffusion (extracellular to periplasm) (ANHGMtex)
   N-Acetyl-D-glucosamine(anhydrous)N-Acetylmuramic acid [extracellular space] <-> N-Acetyl-D-glucosamine(anhydrous)N-Acetylmuramic acid [periplasm]
   Genes: WP_093317696.1 or WP_093318614.1 or WP_093320896.1 or WP_093322765.1

36. L-arabinose transport via diffusion (extracellular to periplasm) (ARBtex)
   L-Arabinose [extracellular space] <-> L-Arabinose [periplasm]
   Genes: WP_093317696.1 or WP_093318614.1 or WP_093320896.1 or WP_093322765.1

37. Arbutin transport via diffusion (extracellular to periplasm) (ARBTtex)
   Arbutin [extracellular space] -> Arbutin [periplasm]
   Genes: WP_093317696.1 or WP_093318614.1 or WP_093320896.1 or WP_093322765.1

38. L-arginine transport via diffusion (extracellular to periplasm) (ARGtex)
   L-Arginine [extracellular space] <-> L-Arginine [periplasm]
   Genes: WP_093317696.1 or WP_093318614.1 or WP_093320896.1 or WP_093322765.1

39. L-ascorbate transport via diffusion (extracellular to periplasm) (ASCBtex)
   L-Ascorbate [extracellular space] <-> L-Ascorbate [periplasm]
   Genes: WP_093317696.1 or WP_093318614.1 or WP_093320896.1 or WP_093322765.1

40. L-asparagine transport via diffusion (extracellular to periplasm) (ASNtex)
   L-Asparagine [extracellular space] <-> L-Asparagine [periplasm]
   Genes: WP_093317696.1 or WP_093318614.1 or WP_093320896.1 or WP_093322765.1

41. Arsenite transport via diffusion (extracellular to periplasm) (ASO3tex)
   Arsenite [extracellular space] <-> Arsenite [periplasm]
   Genes: WP_093317696.1 or WP_093318614.1 or WP_093320896.1 or WP_093322765.1

42. L-aspartate transport via diffusion (extracellular to periplasm) (ASPtex)
   L-Aspartate [extracellular space] <-> L-Aspartate [periplasm]
   Genes: WP_093317696.1 or WP_093318614.1 or WP_093320896.1 or WP_093322765.1

43. Butyrate transport via diffusion (extracellular to periplasm) (BUTtex)
   Butyrate (n-C4:0) [extracellular space] <-> Butyrate (n-C4:0) [periplasm]
   Genes: WP_093317696.1 or WP_093317852.1 or WP_093318614.1 or WP_093320896.1 or WP_093322192.1 or WP_093322765.1

44. Calcium (Ca+2) transport via diffusion (extracellular to periplasm) (CA2tex), EC 3.6.3.8
   Calcium [extracellular space] <-> Calcium [periplasm]
   Genes: WP_093317696.1 or WP_093317852.1 or WP_093318614.1 or WP_093320896.1 or WP_093322192.1 or WP_093322765.1

45. Cadmium (Cd+2) transport via diffusion (extracellular to periplasm) (CD2tex)
   Cadmium [extracellular space] <-> Cadmium [periplasm]
   Genes: WP_093317696.1 or WP_093317852.1 or WP_093318614.1 or WP_093320896.1 or WP_093322192.1 or WP_093322765.1

46. L-Cysteinylglycine transport via diffusion (extracellular to periplasm) (CGLYtex)
   Cys-Gly [extracellular space] <-> Cys-Gly [periplasm]
   Genes: WP_093317696.1 or WP_093318614.1 or WP_093320896.1 or WP_093322765.1

47. Choline transport via diffusion (extracellular to periplasm) (CHLtex)
   Choline [extracellular space] <-> Choline [periplasm]
   Genes: WP_093317696.1 or WP_093318614.1 or WP_093320896.1 or WP_093322765.1

48. Chitobiose transport via diffusion (extracellular to periplasm) (CHTBStex)
   N,N'-diacetylchitobiose [extracellular space] <-> N,N'-diacetylchitobiose [periplasm]
   Genes: WP_093317696.1 or WP_093318614.1 or WP_093320896.1 or WP_093322765.1

49. Cellobiose transport transport via diffusion extracellular to periplasm (CLBtex)
   Cellobiose [extracellular space] <-> Cellobiose [periplasm]
   Genes: WP_093317207.1 or WP_093317696.1 or WP_093318614.1 or WP_093320896.1 or WP_093322765.1

50. Cellobiose transport via permease (CLBtpp)
   Cellobiose [periplasm] -> Cellobiose [cytosol]
   Genes: WP_093322224.1

51. Chloride (Cl-1) transport via diffusion (extracellular to periplasm) (CLtex)
   Chloride [extracellular space] <-> Chloride [periplasm]
   Genes: WP_093317696.1 or WP_093317852.1 or WP_093318614.1 or WP_093320896.1 or WP_093322192.1 or WP_093322765.1

52. CMP transport via diffusion (extracellular to periplasm) (CMPtex)
   CMP [extracellular space] <-> CMP [periplasm]
   Genes: WP_093317696.1 or WP_093318614.1 or WP_093320896.1 or WP_093322765.1

53. Chloramphenicol transport via diffusion (extracellular to periplasm) (CMtex)
   Chloramphenicol [extracellular space] <-> Chloramphenicol [periplasm]
   Genes: WP_093317696.1 or WP_093318614.1 or WP_093320896.1 or WP_093322765.1

54. CO2 transport via diffusion (extracellular to periplasm) (CO2tex)
   CO2 [extracellular space] <-> CO2 [periplasm]
   Genes: WP_093317696.1 or WP_093317852.1 or WP_093318614.1 or WP_093320896.1 or WP_093322192.1 or WP_093322765.1

55. Cobalt (Co+2) transport via diffusion (extracellular to periplasm) (COBALT2tex)
   Co2+ [extracellular space] <-> Co2+ [periplasm]
   Genes: WP_093317696.1 or WP_093317852.1 or WP_093318614.1 or WP_093320896.1 or WP_093322192.1 or WP_093322765.1

56. L-carnitine transport via diffusion (extracellular to periplasm) (CRNtex)
   L-Carnitine [extracellular space] <-> L-Carnitine [periplasm]
   Genes: WP_093317696.1 or WP_093318614.1 or WP_093320896.1 or WP_093322765.1

57. Cytosine transport via diffusion (extracellular to periplasm) (CSNtex)
   Cytosine [extracellular space] <-> Cytosine [periplasm]
   Genes: WP_093317696.1 or WP_093318614.1 or WP_093320896.1 or WP_093322765.1

58. Copper (Cu+2) transport via diffusion (extracellular to periplasm) (CU2tex)
   Cu2+ [extracellular space] <-> Cu2+ [periplasm]
   Genes: WP_093317696.1 or WP_093317852.1 or WP_093318614.1 or WP_093320896.1 or WP_093322192.1 or WP_093322765.1

59. Copper (Cu+1) transport via diffusion (extracellular to periplasm) (CUtex)
   Cu+ [extracellular space] <-> Cu+ [periplasm]
   Genes: WP_093317696.1 or WP_093317852.1 or WP_093318614.1 or WP_093320896.1 or WP_093322192.1 or WP_093322765.1

60. Cyanide transport via diffusion (extracellular to periplasm) (CYANtex)
   Hydrogen cyanide [extracellular space] <-> Hydrogen cyanide [periplasm]
   Genes: WP_093317696.1 or WP_093318614.1 or WP_093320896.1 or WP_093322765.1

61. Cyanate transport via diffusion (extracellular to periplasm) (CYNTtex)
   Cyanate [extracellular space] <-> Cyanate [periplasm]
   Genes: WP_093317696.1 or WP_093318614.1 or WP_093320896.1 or WP_093322765.1

62. D-cysteine transport via diffusion (extracellular to periplasm) (CYSDtex)
   D-Cysteine [extracellular space] <-> D-Cysteine [periplasm]
   Genes: WP_093317696.1 or WP_093318614.1 or WP_093320896.1 or WP_093322765.1

63. L-cysteine transport via diffusion (extracellular to periplasm) (CYStex)
   L-Cysteine [extracellular space] <-> L-Cysteine [periplasm]
   Genes: WP_093317696.1 or WP_093318614.1 or WP_093320896.1 or WP_093322765.1

64. Cytidine transport via diffusion (extracellular to periplasm) (CYTDtex)
   Cytidine [extracellular space] <-> Cytidine [periplasm]
   Genes: WP_093317696.1 or WP_093318614.1 or WP_093320896.1 or WP_093322765.1

65. D-Alanine transport via diffusion (extracellular to periplasm) (DALAtex)
   D-Alanine [extracellular space] <-> D-Alanine [periplasm]
   Genes: WP_093317696.1 or WP_093318614.1 or WP_093320896.1 or WP_093322765.1

66. DAMP transport via diffusion (extracellular to periplasm) (DAMPtex)
   DAMP [extracellular space] <-> DAMP [periplasm]
   Genes: WP_093317696.1 or WP_093318614.1 or WP_093320896.1 or WP_093322765.1

67. D-arabinose transport via diffusion (extracellular to periplasm) (DARBtex)
   D Arabinose [extracellular space] <-> D Arabinose [periplasm]
   Genes: WP_093317207.1 or WP_093317696.1 or WP_093318614.1 or WP_093320896.1 or WP_093322765.1

68. Decanoate transport via diffusion (extracellular to periplasm) (DCAtex)
   Decanoate (n-C10:0) [extracellular space] <-> Decanoate (n-C10:0) [periplasm]
   Genes: WP_093317696.1 or WP_093318614.1 or WP_093320896.1 or WP_093322765.1

69. DCMP transport via diffusion (extracellular to periplasm) (DCMPtex)
   DCMP [extracellular space] <-> DCMP [periplasm]
   Genes: WP_093317696.1 or WP_093318614.1 or WP_093320896.1 or WP_093322765.1

70. 2-dehydro-3-deoxy-D-gluconate transport via diffusion (extracellular to periplasm) (DDGLCNtex)
   2-Dehydro-3-deoxy-D-gluconate [extracellular space] <-> 2-Dehydro-3-deoxy-D-gluconate [periplasm]
   Genes: WP_093317696.1 or WP_093318614.1 or WP_093320896.1 or WP_093322765.1

71. DGMP transport via diffusion (extracellular to periplasm) (DGMPtex)
   DGMP [extracellular space] <-> DGMP [periplasm]
   Genes: WP_093317696.1 or WP_093318614.1 or WP_093320896.1 or WP_093322765.1

72. Deoxyguanosine transport via diffusion (extracellular to periplasm) (DGSNtex)
   Deoxyguanosine [extracellular space] <-> Deoxyguanosine [periplasm]
   Genes: WP_093317696.1 or WP_093318614.1 or WP_093320896.1 or WP_093322765.1

73. DIMP transport via diffusion (extracellular to periplasm) (DIMPtex)
   DIMP [extracellular space] <-> DIMP [periplasm]
   Genes: WP_093317696.1 or WP_093318614.1 or WP_093320896.1 or WP_093322765.1

74. Deoxyinosine transport via diffusion (extracellular to periplasm) (DINStex)
   Deoxyinosine [extracellular space] <-> Deoxyinosine [periplasm]
   Genes: WP_093317696.1 or WP_093318614.1 or WP_093320896.1 or WP_093322765.1

75. D-lactate transport via diffusion (extracellular to periplasm) (D_LACtex)
   D-Lactate [extracellular space] <-> D-Lactate [periplasm]
   Genes: WP_093317696.1 or WP_093318614.1 or WP_093320896.1 or WP_093322765.1

76. Dimethyl sulfoxide transport via diffusion (extracellular to periplasm) (DMSOtex)
   Dimethyl sulfoxide [extracellular space] <-> Dimethyl sulfoxide [periplasm]
   Genes: WP_093317696.1 or WP_093318614.1 or WP_093320896.1 or WP_093322765.1

77. Dimethyl sulfide transport via diffusion (extracellular to periplasm) (DMStex)
   Dimethyl sulfide [extracellular space] <-> Dimethyl sulfide [periplasm]
   Genes: WP_093317696.1 or WP_093318614.1 or WP_093320896.1 or WP_093322765.1

78. Dopamine transport via diffusion (extracellular to periplasm) (DOPAtex)
   Dopamine [extracellular space] <-> Dopamine [periplasm]
   Genes: WP_093317696.1 or WP_093318614.1 or WP_093320896.1 or WP_093322765.1

79. Doxorubicin transport via diffusion (extracellular to periplasm) (DOXRBCNtex)
   Doxorubicin [extracellular space] <-> Doxorubicin [periplasm]
   Genes: WP_093317696.1 or WP_093318614.1 or WP_093320896.1 or WP_093322765.1

80. Deoxyribose transport via diffusion extracellular to periplasm (DRIBtex)
   Deoxyribose [extracellular space] <-> Deoxyribose [periplasm]
   Genes: WP_093317207.1 or WP_093317696.1 or WP_093318614.1 or WP_093320896.1 or WP_093322765.1

81. DTMP transport via diffusion (extracellular to periplasm) (DTMPtex)
   DTMP [extracellular space] <-> DTMP [periplasm]
   Genes: WP_093317696.1 or WP_093318614.1 or WP_093320896.1 or WP_093322765.1

82. DUMP transport via diffusion (extracellular to periplasm) (DUMPtex)
   DUMP [extracellular space] <-> DUMP [periplasm]
   Genes: WP_093317696.1 or WP_093318614.1 or WP_093320896.1 or WP_093322765.1

83. Ethanolamine transport via diffusion (extracellular) (ETHAtex)
   Ethanolamine [extracellular space] <-> Ethanolamine [periplasm]
   Genes: WP_093317696.1 or WP_093318614.1 or WP_093320896.1 or WP_093322765.1

84. Ethanol transport via diffusion (extracellular to periplasm) (ETOHtex)
   Ethanol [extracellular space] <-> Ethanol [periplasm]
   Genes: WP_093317696.1 or WP_093317852.1 or WP_093318614.1 or WP_093320896.1 or WP_093322192.1 or WP_093322765.1

85. Formaldehyde transport via diffusion (extracellular to periplasm) (FALDtex)
   Formaldehyde [extracellular space] <-> Formaldehyde [periplasm]
   Genes: WP_093317696.1 or WP_093318614.1 or WP_093320896.1 or WP_093322765.1

86. Iron (II) transport via diffusion (extracellular to periplasm) (FE2tex)
   Fe2+ [extracellular space] <-> Fe2+ [periplasm]
   Genes: WP_093317696.1 or WP_093317852.1 or WP_093318614.1 or WP_093320896.1 or WP_093322192.1 or WP_093322765.1

87. Iron (III) transport via diffusion (extracellular to periplasm) (FE3tex)
   Fe3+ [extracellular space] <-> Fe3+ [periplasm]
   Genes: WP_093317696.1 or WP_093317852.1 or WP_093318614.1 or WP_093320896.1 or WP_093322192.1 or WP_093322765.1

88. Formamide transport via diffusion extracellular to periplasm (FOAMtex)
   Formamide [extracellular space] <-> Formamide [periplasm]
   Genes: WP_093317207.1 or WP_093317696.1 or WP_093318614.1 or WP_093320896.1 or WP_093322765.1

89. Formate transport via diffusion (extracellular to periplasm) (FORtex)
   Formate [extracellular space] <-> Formate [periplasm]
   Genes: WP_093317696.1 or WP_093317852.1 or WP_093318614.1 or WP_093320896.1 or WP_093322192.1 or WP_093322765.1

90. D-fructose transport via diffusion (extracellular to periplasm) (FRUtex)
   D-Fructose [extracellular space] <-> D-Fructose [periplasm]
   Genes: WP_093317696.1 or WP_093318614.1 or WP_093320896.1 or WP_093322765.1

91. D-fructuronate transport via diffusion (extracellular) (FRUURtex)
   D-Fructuronate [extracellular space] <-> D-Fructuronate [periplasm]
   Genes: WP_093317696.1 or WP_093318614.1 or WP_093320896.1 or WP_093322765.1

92. Fumarate transport via diffusion (extracellular to periplasm) (FUMtex)
   Fumarate [extracellular space] <-> Fumarate [periplasm]
   Genes: WP_093317696.1 or WP_093318614.1 or WP_093320896.1 or WP_093322765.1

93. Fusidic acid transport via diffusion (extracellular to periplasm) (FUSAtex)
   Fusidic acid [extracellular space] <-> Fusidic acid [periplasm]
   Genes: WP_093317696.1 or WP_093318614.1 or WP_093320896.1 or WP_093322765.1

94. D-glucose 1-phosphate transport via diffusion (G1Ptex)
   D-Glucose 1-phosphate [extracellular space] <-> D-Glucose 1-phosphate [periplasm]
   Genes: WP_093317696.1 or WP_093318614.1 or WP_093320896.1 or WP_093322765.1

95. Glycero-3-phosphocholine transport via diffusion (extracellular to periplasm) (G3PCtex)
   Sn-Glycero-3-phosphocholine [extracellular space] <-> Sn-Glycero-3-phosphocholine [periplasm]
   Genes: WP_093317696.1 or WP_093318614.1 or WP_093320896.1 or WP_093322765.1

96. Glycero-3-phosphoethanolamine transport via diffusion (extracellular to periplasm) (G3PEtex)
   Sn-Glycero-3-phosphoethanolamine [extracellular space] <-> Sn-Glycero-3-phosphoethanolamine [periplasm]
   Genes: WP_093317696.1 or WP_093318614.1 or WP_093320896.1 or WP_093322765.1

97. Glycerophoglycerol transport via diffusion (extracellular to periplasm) (G3PGtex)
   Glycerophosphoglycerol [extracellular space] <-> Glycerophosphoglycerol [periplasm]
   Genes: WP_093317696.1 or WP_093318614.1 or WP_093320896.1 or WP_093322765.1

98. Glycero-3-phospho-1-inositol transport via diffusion (extracellular to periplasm) (G3PItex)
   Sn-Glycero-3-phospho-1-inositol [extracellular space] <-> Sn-Glycero-3-phospho-1-inositol [periplasm]
   Genes: WP_093317696.1 or WP_093318614.1 or WP_093320896.1 or WP_093322765.1

99. Glycerophosphserine transport via diffusion (extracellular to periplasm) (G3PStex)
   Glycerophosphoserine [extracellular space] <-> Glycerophosphoserine [periplasm]
   Genes: WP_093317696.1 or WP_093318614.1 or WP_093320896.1 or WP_093322765.1

100. D-galactose 1-phosphate transport via diffusion (extracellular to periplasm) (GAL1Ptex)
   Alpha-D-Galactose 1-phosphate [extracellular space] <-> Alpha-D-Galactose 1-phosphate [periplasm]
   Genes: WP_093317696.1 or WP_093318614.1 or WP_093320896.1 or WP_093322765.1

101. Beta D-galactose transport via diffusion (extracellular to periplasm) (GALBDtex)
   Beta D-Galactose [extracellular space] <-> Beta D-Galactose [periplasm]
   Genes: WP_093317696.1 or WP_093318614.1 or WP_093320896.1 or WP_093322765.1

102. D-galactonate transport via diffusion (extracellular to periplasm) (GALCTNtex)
   D-Galactonate [extracellular space] <-> D-Galactonate [periplasm]
   Genes: WP_093317696.1 or WP_093318614.1 or WP_093320896.1 or WP_093322765.1

103. D-galactose transport via diffusion (extracellular to periplasm) (GALtex)
   D-Galactose [extracellular space] <-> D-Galactose [periplasm]
   Genes: WP_093317696.1 or WP_093318614.1 or WP_093320896.1 or WP_093322765.1

104. Galactitol transport via diffusion (extracellular to periplasm) (GALTtex)
   Galactitol [extracellular space] <-> Galactitol [periplasm]
   Genes: WP_093317696.1 or WP_093318614.1 or WP_093320896.1 or WP_093322765.1

105. GDP transport via diffusion (extracellular to periplasm) (GDPtex)
   GDP [extracellular space] <-> GDP [periplasm]
   Genes: WP_093317696.1 or WP_093318614.1 or WP_093320896.1 or WP_093322765.1

106. D-gluconate transport via diffusion (extracellular to periplasm) (GLCNtex)
   D-Gluconate [extracellular space] <-> D-Gluconate [periplasm]
   Genes: WP_093317696.1 or WP_093318614.1 or WP_093320896.1 or WP_093322765.1

107. Glucose transport via diffusion (extracellular to periplasm) (GLCtex)
   D-Glucose [extracellular space] <-> D-Glucose [periplasm]
   Genes: WP_093317696.1 or WP_093318487.1 or WP_093318614.1 or WP_093320896.1 or WP_093322765.1

108. D-glucuronate 1-phosphate transport via diffusion (extracellular to periplasm) (GLCUR1Ptex)
   D-Glucuronate 1-phosphate [extracellular space] <-> D-Glucuronate 1-phosphate [periplasm]
   Genes: WP_093317696.1 or WP_093318614.1 or WP_093320896.1 or WP_093322765.1